Malonyl-CoA biosynthesis in Paucimonas lemoignei

Class: Lipid metabolism. Proteins placed by automatic annotation (unreviewed entries).

Sub-pathway: malonyl-CoA from acetyl-CoA
Step 1 of 1: biotin carboxylase (EC 6.3.4.14). Genes: EDC30_105101 (A0A4R3HX85)
  N(6)-biotinyl-L-lysyl-[protein] + hydrogencarbonate + ATP = N(6)-carboxybiotinyl-L-lysyl-[protein] + ADP + phosphate + H(+) [RHEA:13501]
Step 1 of 1: acetyl-CoA carboxytransferase (EC 2.1.3.15). Genes: accA (EDC30_11761, A0A4R3HR77), accD (EDC30_101572, A0A4R3I4E6)
  N(6)-carboxybiotinyl-L-lysyl-[protein] + acetyl-CoA = N(6)-biotinyl-L-lysyl-[protein] + malonyl-CoA [RHEA:54728]
